Protein lipoylation via exogenous pathway in Staphylococcus intermedius NCTC 11048

Class: Protein modification. Proteins placed by automatic annotation (unreviewed entries).

Sub-pathway: protein N(6)-(lipoyl)lysine from lipoate
Step 1 of 2: lipoate--protein ligase (EC 6.3.1.20). Genes: lplJ (NCTC11048_02304, A0A380G903)
  L-lysyl-[lipoyl-carrier protein] + (R)-lipoate + ATP = N(6)-[(R)-lipoyl]-L-lysyl-[lipoyl-carrier protein] + AMP + diphosphate + H(+) [RHEA:49288]
